# Glycolysis / Gluconeogenesis - Schizophyllum commune
KEGG pathway scm00010
Organism: Schizophyllum commune (Eukaryotes > Fungi > Basidiomycetes > Agaricomycetes)
Projected from a reference pathway through KEGG orthologs, so not all of it need apply to this organism.
Class: Metabolism > Carbohydrate metabolism

[Glycolysis (Embden-Meyerhof pathway), glucose => pyruvate (module M00001, complete in this genome)]
1. alpha-D-Glucose => alpha-D-Glucose 6-phosphate. ATP + alpha-D-Glucose <=> ADP + alpha-D-Glucose 6-phosphate (R01786, EC 2.7.1.1). Catalysed by hexokinase: SCHCODRAFT_02616310 (SCHCO_02616310), SCHCODRAFT_02624360 (SCHCO_02624360).
2. alpha-D-Glucose 6-phosphate <=> D-Fructose 6-phosphate (R13199, EC 5.3.1.9). Catalysed by glucose-6-phosphate isomerase: SCHCODRAFT_02512665 (SCHCO_02512665).
3. D-Fructose 6-phosphate => D-Fructose 1,6-bisphosphate. ATP + D-Fructose 6-phosphate <=> ADP + D-Fructose 1,6-bisphosphate (R00756, EC 2.7.1.11). Catalysed by 6-phosphofructokinase 1: SCHCODRAFT_02625516 (SCHCO_02625516).
4. D-Fructose 1,6-bisphosphate <=> Glycerone phosphate + D-Glyceraldehyde 3-phosphate (R01068, EC 4.1.2.13). Catalysed by fructose-bisphosphate aldolase, class II: SCHCODRAFT_02615209 (SCHCO_02615209), SCHCODRAFT_02629535 (SCHCO_02629535).
5. Glycerone phosphate <=> D-Glyceraldehyde 3-phosphate. D-Glyceraldehyde 3-phosphate <=> Glycerone phosphate (R01015, EC 5.3.1.1). Catalysed by triosephosphate isomerase (TIM): SCHCODRAFT_02642095 (SCHCO_02642095).
6. D-Glyceraldehyde 3-phosphate <=> 3-Phospho-D-glyceroyl phosphate. D-Glyceraldehyde 3-phosphate + Orthophosphate + NAD+ <=> 3-Phospho-D-glyceroyl phosphate + NADH + H+ (R01061, EC 1.2.1.12). Catalysed by glyceraldehyde 3-phosphate dehydrogenase (phosphorylating): SCHCODRAFT_02638699 (SCHCO_02638699).
7. 3-Phospho-D-glyceroyl phosphate <=> 3-Phospho-D-glycerate. ATP + 3-Phospho-D-glycerate <=> ADP + 3-Phospho-D-glyceroyl phosphate (R01512, EC 2.7.2.3). Catalysed by phosphoglycerate kinase: SCHCODRAFT_02606836 (SCHCO_02606836).
8. 3-Phospho-D-glycerate <=> 2-Phospho-D-glycerate. 2-Phospho-D-glycerate <=> 3-Phospho-D-glycerate (R01518, EC 5.4.2.12). Catalysed by 2,3-bisphosphoglycerate-independent phosphoglycerate mutase: SCHCODRAFT_02642663 (SCHCO_02642663).
9. 2-Phospho-D-glycerate <=> Phosphoenolpyruvate. 2-Phospho-D-glycerate <=> Phosphoenolpyruvate + H2O (R00658, EC 4.2.1.11). Catalysed by enolase 1/2/3: SCHCODRAFT_02613683 (SCHCO_02613683).
10. Phosphoenolpyruvate => Pyruvate. ATP + Pyruvate <=> ADP + Phosphoenolpyruvate (R00200, EC 2.7.1.40). Catalysed by pyruvate kinase: SCHCODRAFT_02612068 (SCHCO_02612068).

[Gluconeogenesis, oxaloacetate => fructose-6P (module M00003, complete in this genome)]
1. Oxaloacetate => Phosphoenolpyruvate. ATP + Oxaloacetate <=> ADP + Phosphoenolpyruvate + CO2 (R00341, EC 4.1.1.49). Catalysed by phosphoenolpyruvate carboxykinase (ATP): SCHCODRAFT_02625339 (SCHCO_02625339), SCHCODRAFT_02633389 (SCHCO_02633389).
2. Phosphoenolpyruvate <=> 2-Phospho-D-glycerate. Reaction R00658 (SCHCODRAFT_02613683), as in step 9 of module M00001.
3. 2-Phospho-D-glycerate <=> 3-Phospho-D-glycerate. Reaction R01518 (SCHCODRAFT_02642663), as in step 8 of module M00001.
4. 3-Phospho-D-glycerate <=> 3-Phospho-D-glyceroyl phosphate. Reaction R01512 (SCHCODRAFT_02606836), as in step 7 of module M00001.
5. 3-Phospho-D-glyceroyl phosphate <=> D-Glyceraldehyde 3-phosphate. Reaction R01061 (SCHCODRAFT_02638699), as in step 6 of module M00001.
6. D-Glyceraldehyde 3-phosphate <=> Glycerone phosphate. Reaction R01015 (SCHCODRAFT_02642095), as in step 5 of module M00001.
7. Glycerone phosphate + D-Glyceraldehyde 3-phosphate <=> D-Fructose 1,6-bisphosphate. Reaction R01068 (SCHCODRAFT_02615209, SCHCODRAFT_02629535), as in step 4 of module M00001.
8. D-Fructose 1,6-bisphosphate => D-Fructose 6-phosphate. D-Fructose 1,6-bisphosphate + H2O <=> D-Fructose 6-phosphate + Orthophosphate (R00762, EC 3.1.3.11). Catalysed by fructose-1,6-bisphosphatase I: SCHCODRAFT_02607718 (SCHCO_02607718).

[Pyruvate oxidation, pyruvate => acetyl-CoA (module M00307, complete in this genome)]
1. Pyruvate + Thiamin diphosphate => 2-(alpha-Hydroxyethyl)thiamine diphosphate. Pyruvate + Thiamin diphosphate <=> 2-(alpha-Hydroxyethyl)thiamine diphosphate + CO2 (R00014, EC 1.2.4.1, 4.1.1.1). Catalysed by pyruvate dehydrogenase E1 component subunit alpha: SCHCODRAFT_02608798 (SCHCO_02608798); pyruvate dehydrogenase E1 component subunit beta: SCHCODRAFT_02499212 (SCHCO_02499212); pyruvate decarboxylase: SCHCODRAFT_02626643 (SCHCO_02626643), SCHCODRAFT_02637783 (SCHCO_02637783).
2. 2-(alpha-Hydroxyethyl)thiamine diphosphate + Enzyme N6-(lipoyl)lysine <=> [Dihydrolipoyllysine-residue acetyltransferase] S-acetyldihydrolipoyllysine + Thiamin diphosphate (R03270, EC 1.2.4.1). Catalysed by pyruvate dehydrogenase E1 component subunit alpha: SCHCODRAFT_02608798; pyruvate dehydrogenase E1 component subunit beta: SCHCODRAFT_02499212.
3. [Dihydrolipoyllysine-residue acetyltransferase] S-acetyldihydrolipoyllysine <=> Acetyl-CoA + Enzyme N6-(dihydrolipoyl)lysine. Acetyl-CoA + Enzyme N6-(dihydrolipoyl)lysine <=> CoA + [Dihydrolipoyllysine-residue acetyltransferase] S-acetyldihydrolipoyllysine (R02569, EC 2.3.1.12). Catalysed by pyruvate dehydrogenase E2 component (dihydrolipoyllysine-residue acetyltransferase): SCHCODRAFT_02609793 (SCHCO_02609793).
- Alternative to steps 1-3: Pyruvate => Acetyl-CoA. Pyruvate + CoA + NAD+ <=> Acetyl-CoA + CO2 + NADH + H+ (R00209, EC 1.2.1.104). Catalysed by pyruvate dehydrogenase E1 component subunit alpha: SCHCODRAFT_02608798; pyruvate dehydrogenase E1 component subunit beta: SCHCODRAFT_02499212; dihydrolipoyl dehydrogenase: SCHCODRAFT_02643648 (SCHCO_02643648); pyruvate dehydrogenase E2 component (dihydrolipoyllysine-residue acetyltransferase): SCHCODRAFT_02609793.
4. Enzyme N6-(dihydrolipoyl)lysine <=> Enzyme N6-(lipoyl)lysine. Enzyme N6-(dihydrolipoyl)lysine + NAD+ <=> Enzyme N6-(lipoyl)lysine + NADH + H+ (R07618, EC 1.8.1.4). Catalysed by dihydrolipoyl dehydrogenase: SCHCODRAFT_02643648.

[Further reactions]
- alpha-D-Glucose <=> beta-D-Glucose (R01602, EC 5.1.3.3). Catalysed by aldose 1-epimerase: SCHCODRAFT_02598960 (SCHCO_02598960), SCHCODRAFT_02636215 (SCHCO_02636215).
- beta-D-Glucose => beta-D-Glucose 6-phosphate. ATP + beta-D-Glucose <=> ADP + beta-D-Glucose 6-phosphate (R01600, EC 2.7.1.1). Catalysed by hexokinase: SCHCODRAFT_02616310, SCHCODRAFT_02624360.
- alpha-D-Glucose 6-phosphate <=> beta-D-Glucose 6-phosphate (R02739, EC 5.1.3.15, 5.3.1.9). Catalysed by glucose-6-phosphate 1-epimerase: SCHCODRAFT_02611646 (SCHCO_02611646); glucose-6-phosphate isomerase: SCHCODRAFT_02512665.
- alpha-D-Glucose 6-phosphate <=> beta-D-Fructose 6-phosphate (R02740, EC 5.3.1.9). Catalysed by glucose-6-phosphate isomerase: SCHCODRAFT_02512665.
- Acetate => Acetyl-CoA. ATP + Acetate + CoA <=> AMP + Diphosphate + Acetyl-CoA (R00235, EC 6.2.1.1). Catalysed by acetyl-CoA synthetase: SCHCODRAFT_02628260 (SCHCO_02628260).
- 2-(alpha-Hydroxyethyl)thiamine diphosphate => Acetaldehyde. Acetaldehyde + Thiamin diphosphate <=> 2-(alpha-Hydroxyethyl)thiamine diphosphate (R00755, EC 4.1.1.1). Catalysed by pyruvate decarboxylase: SCHCODRAFT_02626643, SCHCODRAFT_02637783.
- Acetaldehyde <=> Acetate. Acetaldehyde + NAD+ + H2O <=> Acetate + NADH + H+ (R00710, EC 1.2.1.3). Catalysed by aldehyde dehydrogenase (NAD+): SCHCODRAFT_01156481 (SCHCO_01156481), SCHCODRAFT_02606953 (SCHCO_02606953), SCHCODRAFT_02622747 (SCHCO_02622747), SCHCODRAFT_02643862 (SCHCO_02643862), SCHCODRAFT_02644127 (SCHCO_02644127), SCHCODRAFT_02713107 (SCHCO_02713107); aldehyde dehydrogenase family 7 member A1: SCHCODRAFT_02629080 (SCHCO_02629080).
- Ethanol <=> Acetaldehyde. Ethanol + NAD+ <=> Acetaldehyde + NADH + H+ (R00754, EC 1.1.1.1). Catalysed by S-(hydroxymethyl)glutathione dehydrogenase / alcohol dehydrogenase: SCHCODRAFT_02624073 (SCHCO_02624073); alcohol dehydrogenase, propanol-preferring: SCHCODRAFT_02628054 (SCHCO_02628054), SCHCODRAFT_02636349 (SCHCO_02636349), SCHCODRAFT_02642124 (SCHCO_02642124).
- D-Glucose 1-phosphate <=> alpha-D-Glucose 6-phosphate (R00959, EC 5.4.2.2). Catalysed by phosphoglucomutase: SCHCODRAFT_076183 (SCHCO_076183).

[Modules complete in this genome]
- Glycolysis, core module involving three-carbon compounds (M00002)
- Gluconeogenesis, oxaloacetate => fructose-6P (M00003)
- Glycolysis (Embden-Meyerhof pathway), glucose => pyruvate (M00001)
- Pyruvate oxidation, pyruvate => acetyl-CoA (M00307)
